Nitrogen metabolism - Flavobacterium covae
KEGG pathway fcv00910
Organism: Flavobacterium covae (Prokaryotes > Bacteria > Bacteroidota > Flavobacterium)
Projected from a reference pathway through KEGG orthologs, so not all of it need apply to this organism.
Class: Metabolism > Energy metabolism

[Denitrification, nitrate => nitrogen (module M00529, partly present)]
1. Nitrate <=> Nitrite. Nitrite + Acceptor + H2O <=> Nitrate + Reduced acceptor (R00798, EC 1.7.99.-). Catalysed by assimilatory nitrate reductase catalytic subunit: AWN65_05950.
2. Nitrite => Nitric oxide. Nitric oxide + H2O + Ferricytochrome c <=> Nitrite + Ferrocytochrome c + H+ (R00783, EC 1.7.2.1). Catalysed by nitrite reductase (NO-forming): AWN65_04985. Alternatively: Nitric oxide + H2O + Oxidized azurin <=> Nitrite + Reduced azurin + H+ (R00785, EC 1.7.2.1). Catalysed by nitrite reductase (NO-forming): AWN65_04985.
3. Nitric oxide => Nitrous oxide. 2 Nitric oxide + 2 Ferrocytochrome c + 2 H+ <=> Nitrous oxide + 2 Ferricytochrome c + H2O (R00294, EC 1.7.2.5). Catalysed by nitric oxide reductase subunit C: AWN65_05000; nitric oxide reductase subunit B: AWN65_04995.
4. Nitrous oxide => Nitrogen. Nitrogen + 2 Ferricytochrome c + H2O <=> Nitrous oxide + 2 Ferrocytochrome c + 2 H+ (R02804, EC 1.7.2.4). Catalysed by nitrous-oxide reductase: AWN65_09420.

[Further reactions]
Ammonia => L-Glutamine. ATP + L-Glutamate + Ammonia <=> ADP + Orthophosphate + L-Glutamine (R00253, EC 6.3.1.2). Catalysed by glutamine synthetase: AWN65_06185.
L-Glutamate <=> Ammonia. L-Glutamate + NADP+ + H2O <=> 2-Oxoglutarate + Ammonia + NADPH + H+ (R00248, EC 1.4.1.4). Catalysed by glutamate dehydrogenase (NADP+): AWN65_01070.
CO2 => HCO3-. HCO3- + H+ <=> CO2 + H2O (R10092, EC 4.2.1.1). Catalysed by carbonic anhydrase: AWN65_02950, AWN65_02955.
2-Nitropropane => Nitrite. Ethylnitronate + Oxygen + Reduced FMN <=> Acetaldehyde + Nitrite + FMN + H2O (R00025, EC 1.13.12.16). Catalysed by nitronate monooxygenase: AWN65_02175.

[Other genes on the map]
AWN65_05960: MFS transporter [K02575]
AWN65_05965: MFS transporter [K02575]
